One subsystem of EMBL GEMs Vibrio breoganii FF50, a genome-scale metabolic model of Vibrio breoganii FF50: 94 reactions and 86 genes.
The model file names no subsystems; reactions are grouped by the subsystem or pathway that their identifiers have in BiGG, VMH, KEGG or MetaCyc, so a group may be only a fragment of its pathway.

reaction | equation | compartment | EC | gene rule | PMID
Arabinose-5-phosphate isomerase | D-Ribulose 5-phosphate ⇌ D-Arabinose 5-phosphate | cytosol | 5.3.1.13 | WP_017028822.1 | -
Alpha-amylase | 1,4-alpha-D-glucan → Maltohexaose | cytosol | - | - | -
Amylomaltase (maltohexaose) | Maltose + Maltohexaose → D-Glucose + Maltoheptaose | cytosol | 2.4.1.25 | malQ | -
Xylose isomerase | D-Glucose ⇌ D-Fructose | cytosol | 5.3.1.5 | xylA or WP_065210244.1 | -
Hexokinase (D-fructose:ATP) | ATP + D-Fructose → ADP + D-Fructose 6-phosphate + H+ | cytosol | 2.7.1.4 | WP_065210669.1 | -
D-fructose 6-phosphate phosphatase | D-Fructose 6-phosphate + H2O → D-Fructose + Phosphate | cytosol | - | WP_065209790.1 | -
Mannitol-1-phosphate 5-dehydrogenase | D-Mannitol 1-phosphate + NAD+ ⇌ D-Fructose 6-phosphate + H+ + NADH | cytosol | 1.1.1.17 | WP_065210236.1 | -
Mannose-6-phosphate isomerase | D-Mannose 6-phosphate ⇌ D-Fructose 6-phosphate | cytosol | 5.3.1.8 | WP_017027767.1 or WP_065209372.1 | -
Maltodextrin glucosidase (maltoheptaose) | H2O + Maltoheptaose → D-Glucose + Maltohexaose | cytosol | 3.2.1.20 | WP_017027489.1 or WP_065210494.1 | -
Maltodextrin glucosidase (maltohexaose) | H2O + Maltohexaose → D-Glucose + Maltopentaose | cytosol | 3.2.1.20 | WP_017027489.1 or WP_065210494.1 | -
Amylomaltase (maltopentaose) | Maltose + Maltopentaose → D-Glucose + Maltohexaose | cytosol | 2.4.1.25 | malQ | -
Maltodextrin phosphorylase (maltohexaose) | Maltohexaose + Phosphate ⇌ D-Glucose 1-phosphate + Maltopentaose | cytosol | 2.4.1.1 | WP_065210826.1 | -
Maltodextrin phosphorylase (maltopentaose) | Maltopentaose + Phosphate ⇌ D-Glucose 1-phosphate + Maltotetraose | cytosol | 2.4.1.1 | WP_065210826.1 | -
Maltodextrin phosphorylase (maltoheptaose) | Maltoheptaose + Phosphate ⇌ D-Glucose 1-phosphate + Maltohexaose | cytosol | 2.4.1.1 | WP_065210826.1 | -
Phosphoglucomutase | D-Glucose 1-phosphate ⇌ D-Glucose 6-phosphate | cytosol | 5.4.2.5 | WP_017028188.1 or WP_065210118.1 or WP_065210912.1 | -
UDPglucose--hexose-1-phosphate uridylyltransferase | Alpha-D-Galactose 1-phosphate + UDPglucose ⇌ D-Glucose 1-phosphate + UDPgalactose | cytosol | 2.7.7.12 | OCU35_RS09730 | -
UDPglucose 4-epimerase | UDPglucose ⇌ UDPgalactose | cytosol | 5.1.3.2 | galE or WP_065209380.1 or WP_065210126.1 | -
Amylomaltase (maltotetraose) | Maltose + Maltotetraose → D-Glucose + Maltopentaose | cytosol | 2.4.1.25 | malQ | -
Maltodextrin glucosidase (maltopentaose) | H2O + Maltopentaose → D-Glucose + Maltotetraose | cytosol | 3.2.1.74 | WP_017027489.1 or WP_065210494.1 | -
Maltodextrin glucosidase (maltotetraose) | H2O + Maltotetraose → D-Glucose + Maltotriose | cytosol | - | WP_017027489.1 or WP_065210494.1 | -
Amylomaltase (maltotriose) | Maltose + Maltotriose → D-Glucose + Maltotetraose | cytosol | 2.4.1.25 | malQ | -
Maltodextrin glucosidase (maltotriose) | H2O + Maltotriose → D-Glucose + Maltose | cytosol | 3.2.1.20 | WP_017027489.1 or WP_065210494.1 | -
Alpha-amylase (periplasm) | 1,4-alpha-D-glucan → Maltohexaose | periplasm | - | WP_065210506.1 | -
Arbutin 6-phosphate glucohydrolase | Arbutin 6-phosphate + H2O → D-Glucose 6-phosphate + Hydroquinone | cytosol | 3.2.1.86 | WP_065209801.1 | -
N-acetylmuramate 6-phosphate hydrolase | N-acetylmuramate 6-phosphate + H2O → N-Acetyl-D-glucosamine 6-phosphate + D-Lactate | cytosol | 4.2.1.126 | WP_065209482.1 | -
N-acetylglucosamine-6-phosphate deacetylase | N-Acetyl-D-glucosamine 6-phosphate + H2O → Acetate + D-Glucosamine 6-phosphate | cytosol | 3.5.1.25 | WP_065209935.1 or WP_065210120.1 | -
Glucosamine-6-phosphate deaminase | D-Glucosamine 6-phosphate + H2O → D-Fructose 6-phosphate + Ammonium | cytosol | 3.5.99.6 | nagB or nagB | -
Alcohol dehydrogenase (glycerol) | D-Glyceraldehyde + H+ + NADH ⇌ Glycerol + NAD+ | cytosol | 1.1.1.72 | WP_017243412.1 or WP_065210412.1 | -
Glycerol kinase | ATP + Glycerol → ADP + Glycerol 3-phosphate + H+ | cytosol | 2.7.1.30 | WP_065210770.1 | -
Glycerol-3-phosphate dehydrogenase (NADP) | Glycerol 3-phosphate + NADP+ ⇌ Dihydroxyacetone phosphate + H+ + NADPH | cytosol | 1.1.1.94 | gpsA | -
Alkaline phosphatase | Dihydroxyacetone phosphate + H2O → Dihydroxyacetone + Phosphate | cytosol | 3.1.3.2 | WP_065210410.1 | -
Tagatose-bisphosphate aldolase | D-Tagatose 1,6-biphosphate ⇌ Dihydroxyacetone phosphate + Glyceraldehyde 3-phosphate | cytosol | 4.1.2.40 | - | -
Glycerol-3-phosphatase | Glycerol 3-phosphate + H2O → Glycerol + Phosphate | cytosol | 3.1.3.21 | WP_065209790.1 | -
Alcohol dehydrogenase (butanol) | NAD+ + Butanol ⇌ Butanal + H+ + NADH | cytosol | 1.1.1, 1.1.1.- | WP_065210412.1 | -
Allantoate amidohydrolase | Allantoate + 2 H+ + 2 H2O → CO2 + 2 Ammonium + (-)-Ureidoglycolate | cytosol | 3.5.3.9 | WP_065210895.1 | -
L-fucose isomerase | D Arabinose ⇌ D-Ribulose | cytosol | 5.3.1.3 | WP_017027198.1 | -
Arginine deiminase | L-Arginine + H2O → L-Citrulline + Ammonium | cytosol | 3.5.3.6 | WP_017028807.1 | -
6-phospho-beta-glucosidase | H2O + 6pgg c → D-Glucose 6-phosphate + D-Glucose | cytosol | - | WP_065209801.1 | -
3,5-cyclic-nucleotide phosphodiesterase | H2O + Cyclic diguanosine monophosphate → H+ + 5-Phosphoguanylyl(3->5)guanosine | cytosol | - | WP_017030091.1 or WP_017030321.1 or WP_017030523.1 or WP_065210141.1 or WP_065210522.1 or WP_065210724.1 or WP_082961335.1 | -
Diacetylchitobiose-6-phosphate hydrolase | Diacetylchitobiose-6-phosphate + H2O → N-Acetyl-D-glucosamine + N-Acetyl-D-glucosamine 6-phosphate | cytosol | - | - | -
2-dehydro-3-deoxygluconokinase | 2-Dehydro-3-deoxy-D-gluconate + ATP → 2-Dehydro-3-deoxy-D-gluconate 6-phosphate + ADP + H+ | cytosol | 2.7.1.45 | WP_065210589.1 | -
D(-)-tartrate dehydratase | D-tartrate → H2O + Oxaloacetate | cytosol | 4.2.1.81 | WP_017031424.1 | -
2-methylcitrate synthase | H2O + Oxaloacetate + Propanoyl-CoA → 2-Methylcitrate + CoA + H+ | cytosol | 2.3.3.5 | WP_017026922.1 | -
2-methylcitrate dehydratase | 2-Methylcitrate → Cis-2-Methylaconitate + H2O | cytosol | 4.2.1.79 | WP_065209954.1 | -
2-methylisocitrate dehydratase | Cis-2-Methylaconitate + H2O ⇌ Methylisocitrate | cytosol | 4.2.1.99 | acnB | -
Methylisocitrate lyase | Methylisocitrate ⇌ Pyruvate + Succinate | cytosol | 4.1.3.30 | WP_039825748.1 | -
Fatty acid oxidation (Butanoyl-CoA ) | Butanoyl-CoA + FAD + H2O + NAD+ → Acetoacetyl-CoA + FADH2 + H+ + NADH | cytosol | - | WP_017029228.1 and WP_065210325.1 | -
Beta-fructofuranosidase | H2O + Sucrose 6-phosphate → D-Fructose + D-Glucose 6-phosphate | cytosol | 3.2.1.26 | WP_065210670.1 | -
Fructose-1-phosphate kinase | ATP + D-Fructose 1-phosphate → ADP + D-Fructose 1,6-bisphosphate + H+ | cytosol | 2.7.1.56 | WP_065210781.1 | -
Glycerol-2-phosphate phosphatase | Glycerol 2-phosphate + H2O → Glycerol + Phosphate | cytosol | 3.1.3.19 | suhB | -
Aldose-1-epimerase | Beta D-Galactose → D-Galactose | periplasm | 5.1.3.3 | WP_017029197.1 | -
A-galactosidase (melibiose) | H2O + Melibiose → D-Galactose + D-Glucose | cytosol | 3.2.1.22 | WP_017031120.1 or WP_065209531.1 | -
Galactokinase | ATP + D-Galactose ⇌ ADP + Alpha-D-Galactose 1-phosphate + H+ | cytosol | 2.7.1.6 | WP_065209590.1 | -
Galactitol-1-phosphate dehydrogenase | Galactitol 1-phosphate + NAD+ ⇌ H+ + NADH + D-Tagatose 6-phosphate | cytosol | 1.1.1.251, 1.1.1. | - | -
Phosphofructokinase | ATP + D-Tagatose 6-phosphate → ADP + H+ + D-Tagatose 1,6-biphosphate | cytosol | 2.7.1.56 | pfkA or WP_065210781.1 | -
Gluconokinase | ATP + D-Gluconate → 6-Phospho-D-gluconate + ADP + H+ | cytosol | 2.7.1.12 | OCU35_RS11570 | -
Glucuronate isomerase (D-glucuronate) | D-Glucuronate ⇌ D-Fructuronate | cytosol | 5.3.1.12 | WP_017028304.1 | -
Glucuronate isomerase (D-galacturonate) | D-Galacturonate ⇌ D-Tagaturonate | cytosol | 5.3.1.12 | WP_017028304.1 | -
Hydroxypyruvate reductase (NADH) | H+ + Hydroxypyruvate + NADH → (R)-Glycerate + NAD+ | cytosol | 1.1.1.81 | WP_065209432.1 or WP_065210295.1 | -
Hydroxypyruvate reductase (NADPH) | H+ + Hydroxypyruvate + NADPH → (R)-Glycerate + NADP+ | cytosol | 1.1.1.81 | WP_065210295.1 | -
B-galactosidase | H2O + Lactose → D-Galactose + D-Glucose | cytosol | 3.2.1.23 | WP_065209529.1 or WP_065210987.1 | -
B-galactosidase | H2O + Lactose → D-Galactose + D-Glucose | periplasm | 3.2.1.23 | WP_065209650.1 or WP_065210987.1 or WP_082961358.1 | -
Lactaldehyde dehydrogenase | H2O + L-Lactaldehyde + NAD+ → 2 H+ + L-Lactate + NADH | cytosol | 1.2.1.22 | WP_065209622.1 or OCU35_RS18440 | -
Lacaldehyde reductase (S-propane-1,2-diol forming) | H+ + L-Lactaldehyde + NADH ⇌ (S)-Propane-1,2-diol + NAD+ | cytosol | 1.1.1.77 | WP_017030506.1 or WP_065210412.1 | -
2-O-alpha-mannosyl-6-phosphate-D-glycerate hydrolase | H2O + 2(alpha-D-Mannosyl-6-phosphate)-D-glycerate → (R)-Glycerate + D-Mannose 6-phosphate | cytosol | 3.2.1.170 | WP_065210085.1 | -
Mannose 6-phosphate phosphatase | H2O + D-Mannose 6-phosphate → D-Mannose + Phosphate | cytosol | - | WP_065209790.1 | -
Hexokinase (D-mannose:ATP) | ATP + D-Mannose → ADP + H+ + D-Mannose 6-phosphate | cytosol | 2.7.1.7 | - | -
2-Oxobutanoate formate lyase | 2-Oxobutanoate + CoA → Formate + Propanoyl-CoA | cytosol | 2.3.1.54 | grcA or pflB or (pflA and pflB) or (grcA and pflA and pflB) | -
Phosphate acetyltransferase | Phosphate + Propanoyl-CoA → CoA + Propanoyl phosphate | cytosol | 2.3.1.8 | pta | -
Propionate kinase | ADP + Propanoyl phosphate ⇌ ATP + Propionate (n-C3:0) | cytosol | 2.7.2.15 | WP_065210641.1 | -
Acetate-CoA ligase (ADP-forming) | ATP + CoA + Propionate (n-C3:0) → ADP + Phosphate + Propanoyl-CoA | cytosol | 6.2.1.13 | WP_017027305.1 | -
2-oxopent-4-enoate hydratase | H2O + 2-Oxopent-4-enoate → 4-Hydroxy-2-oxopentanoate | cytosol | 4.2.1.80 | WP_017028067.1 | -
4-hydroxy-2-oxopentanoate aldolase | 4-Hydroxy-2-oxopentanoate → Acetaldehyde + Pyruvate | cytosol | 4.1.3.39 | - | -
Aldehyde dehydrogenase (acetaldehyde, NAD) | Acetaldehyde + H2O + NAD+ → Acetate + 2 H+ + NADH | cytosol | 1.2.1.5 | OCU35_RS18440 | -
Phosphoglycolate phosphatase | 2-Phosphoglycolate + H2O → Glycolate + Phosphate | cytosol | 3.1.3.18 | WP_017029440.1 or WP_065210890.1 or WP_065210912.1 | -
Glycolate oxidase | 2-Demethylmenaquinone 8 + Glycolate → 2-Demethylmenaquinol 8 + Glyoxylate | cytosol | - | - | -
Phosphopentomutase | Alpha-D-Ribose 1-phosphate ⇌ Alpha-D-Ribose 5-phosphate | cytosol | 5.4.2, 5.4.2.2, 5.4.2.7 | WP_065209509.1 | -
Ribose 5-phosphate phosphatase | H2O + Alpha-D-Ribose 5-phosphate → Phosphate + D-Ribose | cytosol | - | WP_065209790.1 | -
Ribokinase | ATP + D-Ribose → ADP + H+ + Alpha-D-Ribose 5-phosphate | cytosol | 2.7.1.15 | WP_065210976.1 | -
Phosphopentomutase 2 (deoxyribose) | 2-Deoxy-D-ribose 1-phosphate ⇌ 2-Deoxy-D-ribose 5-phosphate | cytosol | 5.4.2.7 | WP_065209509.1 | -
Deoxyribose-phosphate aldolase | 2-Deoxy-D-ribose 5-phosphate → Acetaldehyde + Glyceraldehyde 3-phosphate | cytosol | 4.1.2.4 | WP_065209507.1 | -
Sucrose hydrolyzing enzyme | H2O + Sucrose → D-Fructose + D-Glucose | cytosol | 3.2.1.48 | WP_065210494.1 or WP_065210670.1 | -
Trehalose-6-phosphate hydrolase | H2O + Alpha,alpha'-Trehalose 6-phosphate → D-Glucose 6-phosphate + D-Glucose | cytosol | 3.2.1.93 | WP_065210397.1 or WP_065210494.1 | -
UDP-N-acetyl-D-galactosamine pyrophosphohydrolase (periplasm) | H2O + UDP-N-acetyl-D-galactosamine → N-Acetyl-D-galactosamine 1-phosphate + 2 H+ + UMP | periplasm | 3.6.1.45 | WP_065209581.1 | -
UDP-N-acetyl-D-glucosamine pyrophosphohydrolase (periplasm) | H2O + UDP-N-acetyl-D-glucosamine → N-Acetyl-D-glucosamine 1-phosphate + 2 H+ + UMP | periplasm | 3.6.1.45 | WP_065209581.1 | -
UDPgalactose pyrophosphohydrolase | H2O + UDPgalactose → Alpha-D-Galactose 1-phosphate + 2 H+ + UMP | periplasm | 3.6.1.45 | WP_065209581.1 | -
UDPglucose pyrophosphohydrolase | H2O + UDPglucose → D-Glucose 1-phosphate + 2 H+ + UMP | periplasm | 3.6.1.9 | WP_065209581.1 | -
UDP-D-glucuronate pyrophosphohydrolase (periplasm) | H2O + UDP-D-glucuronate → D-Glucuronate 1-phosphate + 2 H+ + UMP | periplasm | - | WP_065209581.1 | -
Xylose isomerase | D-Xylose ⇌ D-Xylulose | cytosol | 5.3.1.5 | xylA or WP_065210244.1 | -
Xylulokinase | ATP + D-Xylulose → ADP + H+ + D-Xylulose 5-phosphate | cytosol | 2.7.1.17 | WP_017030012.1 | -
Gamma-glutamyl-gamma aminobutyric acid dehydrogenase | Gamma-glutamyl-gamma-butyraldehyde + H2O + NADP+ ⇌ Gamma-glutamyl-gamma aminobutyric acid + 2 H+ + NADPH | cytosol | 1.2.1.- | OCU35_RS18440 | -
Gamma-glutamyl-gamma-aminobutyric acid hydrolase | Gamma-glutamyl-gamma aminobutyric acid + H2O → 4-Aminobutanoate + L-Glutamate | cytosol | 3.5.1.94 | OCU35_RS18450 | -
Gamma glutamyl putrescine synthase | ATP + L-Glutamate + Putrescine → ADP + Gamma-glutamyl-putrescine + H+ + Phosphate | cytosol | 6.3.1.11 | WP_065210453.1 | -
Gamma glutamyl putrescine oxidase | Gamma-glutamyl-putrescine + H2O + O2 → Gamma-glutamyl-gamma-butyraldehyde + Hydrogen peroxide + Ammonium | cytosol | - | WP_065210456.1 | -

Genes: WP_017028822.1, WP_065210506.1, WP_065209801.1, WP_017027305.1, WP_065209482.1, WP_065209935.1, WP_065210120.1, WP_017243412.1, WP_065210412.1, OCU35_RS18440, WP_065210410.1, WP_065210895.1, malQ, WP_017027198.1, WP_017028807.1, WP_017030091.1, WP_017030321.1, WP_017030523.1, WP_065210141.1, WP_065210522.1, WP_065210724.1, WP_082961335.1, WP_065210589.1, WP_065209507.1, WP_017031424.1, WP_065209790.1, WP_017029228.1, WP_065210325.1, WP_065210670.1, WP_065210781.1, suhB, gpsA, nagB, WP_065209590.1, WP_017029197.1, WP_017031120.1, WP_065209531.1, OCU35_RS18450, WP_065210456.1, WP_065210453.1, WP_065210770.1, OCU35_RS11570, WP_017028304.1, WP_065210669.1, WP_065209432.1, WP_065210295.1, WP_065209529.1, WP_065210987.1, WP_065209650.1, WP_082961358.1, WP_065209622.1, WP_017030506.1, WP_065210236.1, WP_017027767.1, WP_065209372.1, WP_065210085.1, WP_065209954.1, WP_039825748.1, WP_017026922.1, acnB, WP_017027489.1, WP_065210494.1, WP_065210826.1, grcA, pflB, pflA, WP_017028067.1, pfkA, WP_017029440.1, WP_065210890.1, WP_065210912.1, WP_017028188.1, WP_065210118.1, WP_065210641.1, WP_065209509.1, pta, WP_065210976.1, WP_065210397.1, WP_065209581.1, galE, WP_065209380.1, WP_065210126.1, OCU35_RS09730, xylA, WP_065210244.1, WP_017030012.1

Subsystem: Alternate Carbon Metabolism